adenosine ribonucleotides de novo biosynthesis in Undaria pinnatifida
Subsystem of phaeogem Undaria pinnatifida, a genome-scale metabolic model of Undaria pinnatifida. It holds 3 reactions and 38 genes.

reaction | equation | compartment | EC | gene rule | PMID
ADENYL-KIN-RXN: ATP:AMP phosphotransferase | ATP + AMP <-> 2 ADP | cytosol | - | (UNPIN0159CG0240 and UNPIN0848CG0030) or (UNPIN0659CG0070) or (UNPIN0223CG0180) or (UNPIN0782CG0010 and UNPIN2930CG0010) or (UNPIN0013CG0770) or (UNPIN0355CG0130 and UNPIN0881CG0010) or (UNPIN0029CG0330) or (UNPIN0424CG0020) or (UNPIN0007CG0140) or (UNPIN0304CG0160) or (UNPIN0659CG0070 and UNPIN0659CG0080) or (UNPIN0355CG0140 and UNPIN0881CG0030) or (UNPIN0188CG0270) or (UNPIN0181CG0100) or (UNPIN0376CG0140) or (UNPIN2865CG0010 and UNPIN0085CG0410) or (UNPIN0659CG0080 and UNPIN2865CG0010 and UNPIN0659CG0070 and UNPIN0085CG0410) or (UNPIN1599CG0050) or (UNPIN0315CG0130) or (UNPIN0354CG0180) or (UNPIN0122CG0100) or (UNPIN0304CG0170) or (UNPIN0659CG0080) or (UNPIN0355CG0130 and UNPIN0881CG0020 and UNPIN0881CG0010) or (UNPIN0202CG0170) or (UNPIN0315CG0130 and UNPIN0347CG0100) or (UNPIN0530CG0060) or (UNPIN3729CG0020) or (UNPIN0659CG0100) or (UNPIN0013CG0760) or (UNPIN1599CG0040) or (UNPIN3729CG0010) or (UNPIN0085CG0400) | -
ADENYLOSUCCINATE-SYNTHASE-RXN: IMP:L-aspartate ligase (GDP-forming) | IMP + L-aspartate + GTP -> N6-(1,2-dicarboxyethyl)AMP + phosphate + GDP + 2 H+ | cytosol | - | UNPIN0901CG0010 | -
AMPSYN-RXN: N6-(1,2-Dicarboxyethyl)AMP AMP-lyase | N6-(1,2-dicarboxyethyl)AMP -> AMP + fumarate | cytosol | - | UNPIN0429CG0150 | -